Acetyl-CoA biosynthesis in Paenisporosarcina antarctica

Class: Metabolic intermediate biosynthesis. Proteins placed by automatic annotation (unreviewed entries).

Sub-pathway: acetyl-CoA from acetate
Step 1 of 2: acetate kinase (EC 2.7.2.1). Genes: ackA (E2636_05800, A0A4P6ZWD6)
  acetate + ATP = acetyl phosphate + ADP [RHEA:11352]
